Organism: Tilletiopsis washingtonensis. Proteins placed by automatic annotation (unreviewed entries).

Sub-pathway: AMP from IMP
Step 1 of 2: adenylosuccinate synthase (EC 6.3.4.4). Genes: FA09DRAFT_331298 (A0A316Z3N9)
  IMP + L-aspartate + GTP = N(6)-(1,2-dicarboxyethyl)-AMP + GDP + phosphate + 2 H(+) [RHEA:15753]
Step 2 of 2: adenylosuccinate lyase (EC 4.3.2.2). Genes: FA09DRAFT_304450 (A0A316ZGH7)
  N(6)-(1,2-dicarboxyethyl)-AMP = fumarate + AMP [RHEA:16853]
  (2S)-2-[5-amino-1-(5-phospho-beta-D-ribosyl)imidazole-4-carboxamido]succinate = 5-amino-1-(5-phospho-beta-D-ribosyl)imidazole-4-carboxamide + fumarate [RHEA:23920]

Pathway: AMP biosynthesis via de novo pathway (purine metabolism) in Tilletiopsis washingtonensis.
